One subsystem of EMBL GEMs Acetobacter papayae JCM 25143, a genome-scale metabolic model of Acetobacter papayae JCM 25143: 43 reactions and 32 genes.
The model file names no subsystems; reactions are grouped by the subsystem or pathway that their identifiers have in BiGG, VMH, KEGG or MetaCyc, so a group may be only a fragment of its pathway.

1. N-acetylmuramate 6-phosphate hydrolase, EC 4.2.1.126
   N-acetylmuramate 6-phosphate + H2O -> N-Acetyl-D-glucosamine 6-phosphate + D-Lactate  (cytosol)
   Genes: WP_025861209.1

2. N-acetylglucosamine-6-phosphate deacetylase, EC 3.5.1.25
   N-Acetyl-D-glucosamine 6-phosphate + H2O -> Acetate + D-Glucosamine 6-phosphate  (cytosol)
   Genes: WP_025861310.1

3. Alcohol dehydrogenase (glycerol), EC 1.1.1.72
   D-Glyceraldehyde + H+ + NADH <-> Glycerol + NAD+  (cytosol)
   Genes: WP_025860612.1

4. Glycerol kinase, EC 2.7.1.30
   ATP + Glycerol -> ADP + Glycerol 3-phosphate + H+  (cytosol)
   Genes: WP_025860465.1

5. Glycerol-3-phosphate dehydrogenase (NADP), EC 1.1.1.94
   Glycerol 3-phosphate + NADP+ <-> Dihydroxyacetone phosphate + H+ + NADPH  (cytosol)
   Genes: WP_025861214.1

6. Aldehyde dehydrogenase (phenylacetaldehyde, NAD), EC 1.2.1.5
   H2O + NAD+ + Phenylacetaldehyde <-> 2 H+ + NADH + Phenylacetic acid  (cytosol)
   Genes: WP_025860010.1

7. Phenylacetate-CoA ligase, EC 6.2.1.30
   ATP + CoA + Phenylacetic acid -> AMP + Phenylacetyl-CoA + Diphosphate  (cytosol)
   Genes: WP_025860310.1

8. Aldehyde dehydrogenase (acetaldehyde, NAD), EC 1.2.1.5
   Acetaldehyde + H2O + NAD+ -> Acetate + 2 H+ + NADH  (cytosol)
   Genes: WP_025860010.1

9. Aldehyde dehydrogenase (butanal, NAD)
   Butanal + H2O + NAD+ -> Butyrate (n-C4:0) + 2 H+ + NADH  (cytosol)
   Genes: WP_025860010.1

10. L-fucose isomerase, EC 5.3.1.3
   D Arabinose <-> D-Ribulose  (cytosol)

11. 3,5-cyclic-nucleotide phosphodiesterase
   H2O + Cyclic diguanosine monophosphate -> H+ + 5-Phosphoguanylyl(3->5)guanosine  (cytosol)
   Genes: WP_025860373.1 or WP_025861164.1 or WP_025861446.1 or WP_051543062.1 or WP_081773526.1

12. Galactokinase, EC 2.7.1.6
   ATP + D-Galactose <-> ADP + Alpha-D-Galactose 1-phosphate + H+  (cytosol)

13. UDPglucose--hexose-1-phosphate uridylyltransferase, EC 2.7.7.12
   Alpha-D-Galactose 1-phosphate + UDPglucose <-> D-Glucose 1-phosphate + UDPgalactose  (cytosol)

14. Phosphoglucomutase, EC 5.4.2.5
   D-Glucose 1-phosphate <-> D-Glucose 6-phosphate  (cytosol)
   Genes: WP_025860855.1

15. Alpha,alpha-trehalose-phosphate synthase (UDP-forming), EC 2.4.1.15
   D-Glucose 6-phosphate + UDPglucose -> H+ + Alpha,alpha'-Trehalose 6-phosphate + UDP  (cytosol)

16. Trehalose-phosphatase, EC 3.1.3.12
   H2O + Alpha,alpha'-Trehalose 6-phosphate -> Phosphate + Trehalose  (cytosol)
   Genes: WP_035371052.1

17. Alpha,alpha-trehalase, EC 3.2.1.28
   H2O + Trehalose -> 2 D-Glucose  (cytosol)

18. UDPglucose 4-epimerase, EC 5.1.3.2
   UDPglucose <-> UDPgalactose  (cytosol)
   Genes: WP_025860414.1 or WP_025860527.1

19. Gluconokinase, EC 2.7.1.12
   ATP + D-Gluconate -> 6-Phospho-D-gluconate + ADP + H+  (cytosol)
   Genes: WP_025861233.1

20. Hydroxypyruvate isomerase, EC 5.3.1.22
   Hydroxypyruvate <-> 2-Hydroxy-3-oxopropanoate  (cytosol)

21. Tartronate semialdehyde reductase, EC 1.1.1.60
   2-Hydroxy-3-oxopropanoate + H+ + NADH <-> (R)-Glycerate + NAD+  (cytosol)
   Genes: WP_025861588.1

22. Hydroxypyruvate reductase (NADH), EC 1.1.1.81
   H+ + Hydroxypyruvate + NADH -> (R)-Glycerate + NAD+  (cytosol)
   Genes: WP_025861743.1

23. Hydroxypyruvate reductase (NADPH), EC 1.1.1.81
   H+ + Hydroxypyruvate + NADPH -> (R)-Glycerate + NADP+  (cytosol)
   Genes: WP_025861743.1

24. Lactaldehyde dehydrogenase, EC 1.2.1.22
   H2O + L-Lactaldehyde + NAD+ -> 2 H+ + L-Lactate + NADH  (cytosol)
   Genes: WP_025860010.1 or WP_025860612.1

25. Lacaldehyde reductase (S-propane-1,2-diol forming), EC 1.1.1.77
   H+ + L-Lactaldehyde + NADH <-> (S)-Propane-1,2-diol + NAD+  (cytosol)

26. 2-methylcitrate dehydratase, EC 4.2.1.79
   2-Methylcitrate -> Cis-2-Methylaconitate + H2O  (cytosol)
   Genes: WP_025861025.1

27. 2-methylisocitrate dehydratase, EC 4.2.1.99
   Cis-2-Methylaconitate + H2O <-> Methylisocitrate  (cytosol)
   Genes: WP_025859746.1

28. Phosphoglycolate phosphatase, EC 3.1.3.18
   2-Phosphoglycolate + H2O -> Glycolate + Phosphate  (cytosol)
   Genes: WP_025860073.1 or WP_051543315.1

29. Glycolate oxidase
   Glycolate + Ubiquinone-8 -> Glyoxylate + Ubiquinol-8  (cytosol)
   Genes: (WP_025861064.1 and WP_035370962.1) or (WP_025861061.1 and WP_025861064.1 and WP_035370962.1)

30. Glycolate oxidase
   Glycolate + Menaquinone 8 -> Glyoxylate + Menaquinol 8  (cytosol)
   Genes: (WP_025861064.1 and WP_035370962.1) or (WP_025861061.1 and WP_025861064.1 and WP_035370962.1)

31. Glycolate oxidase
   2-Demethylmenaquinone 8 + Glycolate -> 2-Demethylmenaquinol 8 + Glyoxylate  (cytosol)
   Genes: (WP_025861064.1 and WP_035370962.1) or (WP_025861061.1 and WP_025861064.1 and WP_035370962.1)

32. Pyruvate synthase
   2-Oxobutanoate + CoA + Ferredoxin (oxidized form 4:2) <-> CO2 + H+ + Propanoyl-CoA + Ferredoxin (reduced form 4:2)  (cytosol)

33. Propanoyl-CoA: succinate CoA-transferase, EC 2.8.3.1
   Propanoyl-CoA + Succinate -> Propionate (n-C3:0) + Succinyl-CoA  (cytosol)
   Genes: WP_025861112.1

34. Acetate-CoA ligase (ADP-forming), EC 6.2.1.13
   ATP + CoA + Propionate (n-C3:0) -> ADP + Phosphate + Propanoyl-CoA  (cytosol)
   Genes: WP_025861530.1

35. Phosphate acetyltransferase, EC 2.3.1.8
   Phosphate + Propanoyl-CoA -> CoA + Propanoyl phosphate  (cytosol)

36. Propionate kinase, EC 2.7.2.15
   ADP + Propanoyl phosphate <-> ATP + Propionate (n-C3:0)  (cytosol)
   Genes: WP_025860323.1 or WP_035371052.1

37. Ribose 1-phosphokinase
   ATP + Alpha-D-Ribose 1-phosphate -> ADP + H+ + D-Ribose 1,5-bisphosphate  (cytosol)

38. Ribose-1,5-bisphosphokinase, EC 2.7.4.23
   ATP + D-Ribose 1,5-bisphosphate -> ADP + 5-Phospho-alpha-D-ribose 1-diphosphate  (cytosol)

39. Ribose 5-phosphate phosphatase
   H2O + Alpha-D-Ribose 5-phosphate -> Phosphate + D-Ribose  (cytosol)

40. Formyl-CoA Transferase, EC 2.8.3.16
   Formyl-CoA + Oxalate <-> Formate + Oxalyl-CoA  (cytosol)
   Genes: WP_025860015.1

41. Oxalyl-CoA decarboxylase, EC 4.1.1.8
   H+ + Oxalyl-CoA -> CO2 + Formyl-CoA  (cytosol)
   Genes: WP_025860014.1

42. Hexokinase (D-mannose:ATP), EC 2.7.1.7
   ATP + D-Mannose -> ADP + H+ + D-Mannose 6-phosphate  (cytosol)

43. Mannose 6-phosphate phosphatase
   H2O + D-Mannose 6-phosphate -> D-Mannose + Phosphate  (cytosol)
   Genes: WP_025861199.1

Genes: WP_025861530.1, WP_025861209.1, WP_025861310.1, WP_025860612.1, WP_025860010.1, WP_025860373.1, WP_025861164.1, WP_025861446.1, WP_051543062.1, WP_081773526.1, WP_025860015.1, WP_025861214.1, WP_025861064.1, WP_035370962.1, WP_025861061.1, WP_025860465.1, WP_025861233.1, WP_025861743.1, WP_025861025.1, WP_025859746.1, WP_025861199.1, WP_025860014.1, WP_025860310.1, WP_025860073.1, WP_051543315.1, WP_025860855.1, WP_025860323.1, WP_035371052.1, WP_025861112.1, WP_025861588.1, WP_025860414.1, WP_025860527.1

Subsystem: Alternate Carbon Metabolism